L-homoserine biosynthesis

Organism: Cucumis melo
Source: MuskmelonCyc enzyme list, placed on PMN pathways by enzyme name (computationally predicted pathway/genome database)

Identifier: HOMOSERSYN-PWY
Pathway class: Other Amino Acid Biosynthesis
Part of: superpathway of L-threonine biosynthesis; superpathway of L-isoleucine biosynthesis I; superpathway of L-lysine, L-threonine and L-methionine biosynthesis II
Linked pathways: L-homoserine -> L-methionine biosynthesis I -> L-threonine biosynthesis; L-homoserine -> L-threonine biosynthesis -> L-methionine biosynthesis I; L-aspartate -> L-aspartate biosynthesis
Evidence in the reference record: experimental

Summary (from the reference record of this pathway):
General Background: The amino-acid L-aspartate is central to the synthesis of several other amino-acids (see superpathway of lysine, threonine and methionine biosynthesis II), amongst those are L-threonine and L-methionine. Both of these compounds are synthesized from L-homoserine via O-phospho-L-homoserine. The pathway presented here shows the conversion of L-aspartate into O-phospho-L-homoserine. Although this pathway is composed of three catalytic steps, in bacteria and plant, the first (EC 2.7.2.4) and third (EC 1.1.1.3) of these steps are catalyzed by a multifunctional enzyme [PMID 16216875].

Reaction steps:
1. L-aspartate + ATP => L-aspartyl-4-phosphate + ADP (EC 2.7.2.4; ASPARTATEKIN-RXN)
   enzyme: aspartate kinase, encoded by MELO3C022170.2, MELO3C005112.2
2. L-aspartyl-4-phosphate + NADPH + H+ <=> L-aspartate 4-semialdehyde + phosphate + NADP+ (EC 1.2.1.11; ASPARTATE-SEMIALDEHYDE-DEHYDROGENASE-RXN)
   enzyme: aspartate-semialdehyde dehydrogenase, encoded by MELO3C010427.2
3. L-aspartate 4-semialdehyde + NAD(P)H + H+ => L-homoserine + NAD(P)+ (EC 1.1.1.3; HOMOSERDEHYDROG-RXN)
   enzyme: homoserine dehydrogenase, encoded by MELO3C022170.2, MELO3C029399.2

Genes (4): MELO3C022170.2, MELO3C005112.2, MELO3C010427.2, MELO3C029399.2
